L-methionine biosynthesis via de novo pathway in Mycobacterium shinjukuense

Class: Amino-acid biosynthesis. Proteins placed by automatic annotation (unreviewed entries).

Sub-pathway: L-homocysteine from O-succinyl-L-homoserine
Step 1 of 1. Genes: metZ (MSHI_30650, A0A7I7MVC5)
  O-succinyl-L-homoserine + hydrogen sulfide = L-homocysteine + succinate [RHEA:27826]

Sub-pathway: L-homoserine from L-aspartate
Step 1 of 3: aspartate kinase (EC 2.7.2.4). Genes: ask (MSHI_36990, A0A7I7MWB5)
  L-aspartate + ATP = 4-phospho-L-aspartate + ADP [RHEA:23776]
Step 2 of 3: aspartate-semialdehyde dehydrogenase (EC 1.2.1.11). Genes: asd (MSHI_37000, A0A7I7MU38)
  L-aspartate 4-semialdehyde + phosphate + NADP(+) = 4-phospho-L-aspartate + NADPH + H(+) [RHEA:24284]
Step 3 of 3: homoserine dehydrogenase (EC 1.1.1.3). Genes: hom (MSHI_05190, A0A7I7MM71)
  L-homoserine + NAD(+) = L-aspartate 4-semialdehyde + NADH + H(+) [RHEA:15757]
  L-homoserine + NADP(+) = L-aspartate 4-semialdehyde + NADPH + H(+) [RHEA:15761]

Sub-pathway: L-methionine from L-homocysteine (MetE route)
Step 1 of 1: 5-methyltetrahydropteroyltriglutamate--homocysteine S-methyltransferase (EC 2.1.1.14). Genes: metE (MSHI_03450, A0A7I7MMA3)
  5-methyltetrahydropteroyltri-L-glutamate + L-homocysteine = tetrahydropteroyltri-L-glutamate + L-methionine [RHEA:21196]

Sub-pathway: L-methionine from L-homocysteine (MetH route)
Step 1 of 1: methionine synthase (EC 2.1.1.13). Genes: metH (MSHI_11440, A0A7I7MLV7)
  (6S)-5-methyl-5,6,7,8-tetrahydrofolate + L-homocysteine = (6S)-5,6,7,8-tetrahydrofolate + L-methionine [RHEA:11172]

Sub-pathway: O-acetyl-L-homoserine from L-homoserine
Step 1 of 1: homoserine O-acetyltransferase (EC 2.3.1.31). Genes: metX (MSHI_25900, A0A7I7MR24)
  L-homoserine + acetyl-CoA = O-acetyl-L-homoserine + CoA [RHEA:13701]
